7-cyano-7-deazaguanine biosynthesis in Amycolatopsis saalfeldensis

Class: Purine metabolism. Proteins placed by automatic annotation (unreviewed entries).

Member: 6-carboxytetrahydropterin synthase (EC 4.1.2.50). Genes: SAMN04489732_105386 (A0A1H8WPY6), SAMN04489732_126105 (A0A1H8YN09)
  7,8-dihydroneopterin 3'-triphosphate + H2O = 6-carboxy-5,6,7,8-tetrahydropterin + triphosphate + acetaldehyde + 2 H(+) [RHEA:27966]
Member: 7-carboxy-7-deazaguanine synthase (EC 4.3.99.3). Genes: queE (SAMN04489732_126104, A0A1H8YMG8)
  6-carboxy-5,6,7,8-tetrahydropterin + H(+) = 7-carboxy-7-carbaguanine + NH4(+) [RHEA:27974]
